CTP biosynthesis via de novo pathway in Thermogemmatispora aurantia

Class: Pyrimidine metabolism. Proteins placed by automatic annotation (unreviewed entries).

Sub-pathway: UDP from UMP (UMPK route)
Step 1 of 1: UMP kinase (EC 2.7.4.22). Genes: pyrH (KTAU_01210, A0A5J4K2T4)
  UMP + ATP = UDP + ADP [RHEA:24400]

Sub-pathway: CTP from UDP
Step 2 of 2: CTP synthase (glutamine hydrolyzing) (EC 6.3.4.2). Genes: pyrG (KTAU_43110, A0A5J4KGV8)
  UTP + L-glutamine + ATP + H2O = CTP + L-glutamate + ADP + phosphate + 2 H(+) [RHEA:26426]
  UTP + NH4(+) + ATP = CTP + ADP + phosphate + 2 H(+) [RHEA:16597]
  L-glutamine + H2O = L-glutamate + NH4(+) [RHEA:15889]
